Biotin metabolism - Paramacrobiotus metropolitanus
KEGG pathway pmeo00780
Organism: Paramacrobiotus metropolitanus (Eukaryotes > Animals > other Ecdysozoa > Tardigrades)
Genes are placed on KEGG's reference pathway by orthology. The organism may not use every step.
Only part of this genome's gene assignments is listed here.
Class: Metabolism > Metabolism of cofactors and vitamins

## Reactions
- Malonyl-[acp] methyl ester => 3-Ketoglutaryl-[acp] methyl ester. Malonyl-[acp] methyl ester + Malonyl-[acyl-carrier protein] <=> 3-Ketoglutaryl-[acp] methyl ester + CO2 + Acyl-carrier protein (R10115, EC 2.3.1.179). Catalysed by 3-oxoacyl-[acyl-carrier-protein] synthase II: 129583813.
- Glutaryl-[acp] methyl ester => 3-Ketopimeloyl-[acp] methyl ester. Glutaryl-[acp] methyl ester + Malonyl-[acyl-carrier protein] <=> 3-Ketopimeloyl-[acp] methyl ester + CO2 + Acyl-carrier protein (R10119, EC 2.3.1.179). Catalysed by 3-oxoacyl-[acyl-carrier-protein] synthase II: 129583813.
